A KEGG organism pathway
Organism: Liquorilactobacillus mali (Prokaryotes > Bacteria > Bacilli > Liquorilactobacillus)
Derived from the reference map by orthology, which does not show that the pathway is active here.
Only part of this genome's gene assignments is listed here.

## Reactions
- Ammonia => L-Glutamine. ATP + L-Glutamate + Ammonia <=> ADP + Orthophosphate + L-Glutamine (R00253, EC 6.3.1.2). Catalysed by glutamine synthetase: LM596_02280, glnA (LM596_07860), LM596_09325.
- L-Glutamate <=> Ammonia. L-Glutamate + NADP+ + H2O <=> 2-Oxoglutarate + Ammonia + NADPH + H+ (R00248, EC 1.4.1.13). Catalysed by glutamate synthase (NADPH) large chain: gltB (LM596_11650); glutamate synthase (NADPH) small chain: LM596_11645.
- L-Glutamine => L-Glutamate. 2 L-Glutamate + NADP+ <=> L-Glutamine + 2-Oxoglutarate + NADPH + H+ (R00114, EC 1.4.1.13). Catalysed by glutamate synthase (NADPH) large chain: gltB; glutamate synthase (NADPH) small chain: LM596_11645.
- CO2 => HCO3-. HCO3- + H+ <=> CO2 + H2O (R10092, EC 4.2.1.1). Catalysed by carbonic anhydrase: LM596_01135.

Name of this pathway: Nitrogen metabolism - Liquorilactobacillus mali
KEGG pathway lmal00910
Class: Metabolism > Energy metabolism
